Organism: Ulvibacter antarcticus. Proteins placed by automatic annotation (unreviewed entries).

Sub-pathway: 2-hydroxy-3-oxobutyl phosphate from D-ribulose 5-phosphate
Step 1 of 1: 3,4-dihydroxy-2-butanone-4-phosphate synthase (EC 4.1.99.12). Genes: ribB (BXY75_2181, A0A3L9YWF1)
  D-ribulose 5-phosphate = (2S)-2-hydroxy-3-oxobutyl phosphate + formate + H(+) [RHEA:18457]

Sub-pathway: 5-amino-6-(D-ribitylamino)uracil from GTP
Step 2 of 4: diaminohydroxyphosphoribosylaminopyrimidine deaminase (EC 3.5.4.26); 5-amino-6-(5-phosphoribosylamino)uracil reductase (EC 1.1.1.193). Genes: BXY75_1797 (A0A3L9ZE16)
  2,5-diamino-6-hydroxy-4-(5-phosphoribosylamino)-pyrimidine + H2O + H(+) = 5-amino-6-(5-phospho-D-ribosylamino)uracil + NH4(+) [RHEA:21868]
  5-amino-6-(5-phospho-D-ribitylamino)uracil + NADP(+) = 5-amino-6-(5-phospho-D-ribosylamino)uracil + NADPH + H(+) [RHEA:17845]

Sub-pathway: riboflavin from 2-hydroxy-3-oxobutyl phosphate and 5-amino-6-(D-ribitylamino)uracil
Step 1 of 2: 6,7-dimethyl-8-ribityllumazine synthase (EC 2.5.1.78). Genes: ribH (BXY75_1738, A0A3L9YWF7)
  (2S)-2-hydroxy-3-oxobutyl phosphate + 5-amino-6-(D-ribitylamino)uracil = 6,7-dimethyl-8-(1-D-ribityl)lumazine + phosphate + 2 H2O + H(+) [RHEA:26152]

Pathway: riboflavin biosynthesis (cofactor biosynthesis) in Ulvibacter antarcticus.
